Organism: Camellia sinensis. Proteins placed by automatic annotation (unreviewed entries).

Sub-pathway: phosphatidylethanolamine from CDP-diacylglycerol
Step 1 of 2: CDP-diacylglycerol--serine O-phosphatidyltransferase (EC 2.7.8.8). Genes: HYC85_021523 (A0A7J7GLQ6)
  a CDP-1,2-diacyl-sn-glycerol + L-serine = a 1,2-diacyl-sn-glycero-3-phospho-L-serine + CMP + H(+) [RHEA:16913]
Step 2 of 2: phosphatidylserine decarboxylase (EC 4.1.1.65). Genes: HYC85_004624 (A0A7J7HXN7)
  a 1,2-diacyl-sn-glycero-3-phospho-L-serine + H(+) = a 1,2-diacyl-sn-glycero-3-phosphoethanolamine + CO2 [RHEA:20828]

Sub-pathway: phosphatidylethanolamine from ethanolamine
Step 2 of 3: ethanolamine-phosphate cytidylyltransferase (EC 2.7.7.14). Genes: HYC85_022249 (A0A7J7GJU3)
  phosphoethanolamine + CTP + H(+) = CDP-ethanolamine + diphosphate [RHEA:24592]

Not placed at a step:
Other members. Genes: HYC85_025933 (A0A7J7G633), HYC85_022493 (A0A7J7GPF6)

Pathway: phosphatidylethanolamine biosynthesis (phospholipid metabolism) in Camellia sinensis.
